Organism: Cephalotus follicularis. Proteins placed by automatic annotation (unreviewed entries).

Sub-pathway: L-histidine from 5-phospho-alpha-D-ribose 1-diphosphate
Step 1 of 9: ATP phosphoribosyltransferase (EC 2.4.2.17). Genes: CFOL_v3_29937 (A0A1Q3D201)
  1-(5-phospho-beta-D-ribosyl)-ATP + diphosphate = 5-phospho-alpha-D-ribose 1-diphosphate + ATP [RHEA:18473]
Step 3 of 9: phosphoribosyl-AMP cyclohydrolase (EC 3.5.4.19); phosphoribosyl-ATP diphosphatase (EC 3.6.1.31). Genes: CFOL_v3_12697 (A0A1Q3BMD3), CFOL_v3_23791 (A0A1Q3CJ98)
  1-(5-phospho-beta-D-ribosyl)-5'-AMP + H2O = 1-(5-phospho-beta-D-ribosyl)-5-[(5-phospho-beta-D-ribosylamino)methylideneamino]imidazole-4-carboxamide [RHEA:20049]
  1-(5-phospho-beta-D-ribosyl)-ATP + H2O = 1-(5-phospho-beta-D-ribosyl)-5'-AMP + diphosphate + H(+) [RHEA:22828]
Step 4 of 9: 1-(5-phosphoribosyl)-5-[(5-phosphoribosylamino)methylideneamino]imidazole-4-carboxamide isomerase (EC 5.3.1.16). Genes: CFOL_v3_24817 (A0A1Q3CM85)
  1-(5-phospho-beta-D-ribosyl)-5-[(5-phospho-beta-D-ribosylamino)methylideneamino]imidazole-4-carboxamide = 5-[(5-phospho-1-deoxy-D-ribulos-1-ylimino)methylamino]-1-(5-phospho-beta-D-ribosyl)imidazole-4-carboxamide [RHEA:15469]
Step 5 of 9: imidazole glycerol-phosphate synthase (EC 4.3.2.10); glutaminase (EC 3.5.1.2). Genes: CFOL_v3_33060 (A0A1Q3DAU6)
  5-[(5-phospho-1-deoxy-D-ribulos-1-ylimino)methylamino]-1-(5-phospho-beta-D-ribosyl)imidazole-4-carboxamide + L-glutamine = D-erythro-1-(imidazol-4-yl)glycerol 3-phosphate + 5-amino-1-(5-phospho-beta-D-ribosyl)imidazole-4-carboxamide + L-glutamate + H(+) [RHEA:24793]
  L-glutamine + H2O = L-glutamate + NH4(+) [RHEA:15889]
Step 6 of 9: imidazoleglycerol-phosphate dehydratase (EC 4.2.1.19). Genes: CFOL_v3_28291 (A0A1Q3CX88)
  D-erythro-1-(imidazol-4-yl)glycerol 3-phosphate = 3-(imidazol-4-yl)-2-oxopropyl phosphate + H2O [RHEA:11040]
Step 8 of 9: histidinol-phosphatase (EC 3.1.3.15). Genes: CFOL_v3_05074 (A0A1Q3B0M0)
  L-histidinol phosphate + H2O = L-histidinol + phosphate [RHEA:14465]
Step 9 of 9: histidinol dehydrogenase (EC 1.1.1.23). Genes: CFOL_v3_06603 (A0A1Q3B4X5)
  L-histidinol + 2 NAD(+) + H2O = L-histidine + 2 NADH + 3 H(+) [RHEA:20641]

Pathway: L-histidine biosynthesis (amino-acid biosynthesis) in Cephalotus follicularis.
